A KEGG organism pathway
Organism: Corynebacterium hadale (Prokaryotes > Bacteria > Actinomycetota > Corynebacterium)
Projected from a reference pathway through KEGG orthologs, so not all of it need apply to this organism.

Genes
- trpE (CHAD_12525): Anthranilate synthase component 1 [K01657; EC 4.1.3.27]
- trpG (CHAD_12530): Anthranilate synthase component 2 [K01658; EC 4.1.3.27]
- aroG (CHAD_08275): Phospho-2-dehydro-3-deoxyheptonate aldolase AroG [K01626; EC 2.5.1.54]
- kdpE (CHAD_00830): KDP operon transcriptional regulatory protein KdpE [K07667]
- fadD1 (CHAD_01160): Long-chain-fatty-acid--CoA ligase [K01897; EC 6.2.1.3]
- fadD2 (CHAD_01165): Long-chain-fatty-acid--CoA ligase [K01897; EC 6.2.1.3]
- CHAD_09245: Long-chain-fatty-acid--CoA ligase FadD15 [K01897; EC 6.2.1.3]
- crp (CHAD_00850): cAMP receptor protein [K10914]
- CHAD_03345: hypothetical protein [K09936]
- CHAD_08660: hypothetical protein [K09936]
- appA (CHAD_05770): Oligopeptide-binding protein AppA precursor [K02035]
- CHAD_06820: Bacterial extracellular solute-binding protein, family 5 [K02035]
- gsiB1 (CHAD_09335): Glutathione-binding protein GsiB precursor [K02035]
- gsiB2 (CHAD_11400): Glutathione-binding protein GsiB precursor [K02035]
- gsiC1 (CHAD_05765): Glutathione transport system permease protein GsiC [K02033]
- gsiC2 (CHAD_09340): Glutathione transport system permease protein GsiC [K02033]
- gsiC3 (CHAD_11395): Glutathione transport system permease protein GsiC [K02033]
- gsiD1 (CHAD_05760): Glutathione transport system permease protein GsiD [K02034]
- gsiD2 (CHAD_09345): Glutathione transport system permease protein GsiD [K02034]
- oppC (CHAD_11390): Oligopeptide transport system permease protein OppC [K02034]
- gsiA1 (CHAD_05755): Glutathione import ATP-binding protein GsiA [K02031]
- gsiA2 (CHAD_09350): Glutathione import ATP-binding protein GsiA [K02031]
- ykoD6 (CHAD_11385): Putative HMP/thiamine import ATP-binding protein YkoD [K02031]
- misCB (CHAD_11795): Membrane protein insertase MisCB precursor [K03217]
- yidC (CHAD_12665): Membrane protein insertase YidC [K03217]
- CHAD_01490: preprotein translocase subunit SecE [K03073]
- CHAD_06535: preprotein translocase subunit SecG [K03075]
- CHAD_01895: preprotein translocase subunit SecY [K03076]
- CHAD_06835: preprotein translocase subunit YajC [K03210]
- CHAD_02995: preprotein translocase subunit SecA [K03070; EC 7.4.2.8]
- CHAD_06070: preprotein translocase subunit SecA [K03070; EC 7.4.2.8]
- ftsY (CHAD_07760): Signal recognition particle receptor FtsY [K03110]
- ffh (CHAD_07755): Signal recognition particle protein [K03106; EC 3.6.5.4]
- plcN (CHAD_09315): Non-hemolytic phospholipase C precursor [K01114; EC 3.1.4.3]
- yxlF1 (CHAD_01390): putative ABC transporter ATP-binding protein YxlF [K20490]
- CHAD_01395: ABC-2 family transporter protein [K20491]

The pathway described above: Quorum sensing - Corynebacterium hadale
KEGG pathway chad02024
Class: Cellular Processes > Cellular community - prokaryotes

Quorum sensing (QS) is a regulatory system that allows bacteria to share information about cell density and adjust gene expression accordingly. All QS bacteria produce and release chemical signal molecules called autoinducers (AIs) that increase in concentration as a function of cell density. The most commonly studied AIs belong to one of the following three categories: acylated homoserine lactones, also referred to as AI-1, used by Gram-negative bacteria; peptide signals, used by Gram-positive bacteria; and AI-2, used by both Gram-negative and Gram-positive bacteria. QS can be divided into at least 4 steps: production of AIs by the bacterial cell; release of AIs, either actively or passively, into the surrounding environment; recognition of AIs by specific receptors; and leading to changes in gene regulation once they exceed a threshold concentration. The processes controlled by QS include virulence, competence, conjugation, antibiotic production, motility, sporulation, and biofilm formation.
